A KEGG organism pathway
Organism: Planococcus rifietoensis (Prokaryotes > Bacteria > Bacilli > Planococcus)
The steps and any description are KEGG's general ones. This genome's genes are matched to them by orthology.

## Genes
* AUC31_09545: preprotein translocase subunit SecY [K03076]
* AUC31_09755: preprotein translocase subunit SecE [K03073]
* AUC31_04430: preprotein translocase subunit SecG [K03075]
* AUC31_02930: preprotein translocase subunit SecD [K12257]
* AUC31_02940: preprotein translocase subunit YajC [K03210]
* AUC31_07640: OxaA precursor [K03217]
* AUC31_10320: OxaA precursor [K03217]
* AUC31_16200: preprotein translocase subunit SecA [K03070; EC 7.4.2.8]
* AUC31_17280: signal recognition particle [K03106; EC 3.6.5.4]
* ffs (AUC31_17655): signal recognition particle sRNA large type [K01983]
* AUC31_17270: signal recognition particle-docking protein FtsY [K03110]
* AUC31_08420: arsenic-transporting ATPase [K01551; EC 7.3.2.7, 7.3.-.-]
* AUC31_15835: arsenical pump-driving ATPase [K01551; EC 7.3.2.7, 7.3.-.-]
* AUC31_06090: preprotein translocase [K03116]
* AUC31_06100: hypothetical protein [K03116]
* AUC31_07345: preprotein translocase subunit TatA [K03116]
* AUC31_08285: preprotein translocase subunit TatA [K03116]
* AUC31_06095: preprotein translocase subunit TatC [K03118]
* AUC31_07340: preprotein translocase subunit TatC [K03118]
* AUC31_08280: preprotein translocase subunit TatC [K03118]
* AUC31_01995: S26 family signal peptidase [K03100; EC 3.4.21.89]
* AUC31_12845: signal peptidase I [K03100; EC 3.4.21.89]
* AUC31_17310: S26 family signal peptidase [K03100; EC 3.4.21.89]
* AUC31_17055: signal peptidase II [K03101; EC 3.4.23.36]

This pathway is Protein export - Planococcus rifietoensis.
KEGG pathway prt03060
Class: Genetic Information Processing > Folding, sorting and degradation
